MapMan bin: Clade-specific metabolism > Brassicaceae > glucosinolate biosynthesis
Species: Arabidopsis thaliana
Database: MapMan bin assignment (PLAZA 5.0)
Identifier: 30.1.1
Parent bin: Clade-specific metabolism > Brassicaceae
Child terms with annotated genes: Clade-specific metabolism > Brassicaceae > glucosinolate biosynthesis > methionine analog aminotransferase (MAAT) (1); Clade-specific metabolism > Brassicaceae > glucosinolate biosynthesis > secondary modifications (17); Clade-specific metabolism > Brassicaceae > glucosinolate biosynthesis > methylthioalkylmalate synthase (2); Clade-specific metabolism > Brassicaceae > glucosinolate biosynthesis > methylthioalkylmalate isomerase heterodimer (4); Clade-specific metabolism > Brassicaceae > glucosinolate biosynthesis > methylthioalkylmalate dehydrogenase (IPMDH) (3); Clade-specific metabolism > Brassicaceae > glucosinolate biosynthesis > aliphatic core structure (5); Clade-specific metabolism > Brassicaceae > glucosinolate biosynthesis > benzenic and indolic core structure (8); Clade-specific metabolism > Brassicaceae > glucosinolate biosynthesis > gamma-glutamyl peptidase (5); Clade-specific metabolism > Brassicaceae > glucosinolate biosynthesis > S-alkyl-thiohydroximate lyase (1); Clade-specific metabolism > Brassicaceae > glucosinolate biosynthesis > sulfotransferase (3)

Clade-specific metabolism > Brassicaceae > glucosinolate biosynthesis > methionine analog aminotransferase (MAAT) (1):
- BCAT4 (branched-chain aminotransferase4)

Clade-specific metabolism > Brassicaceae > glucosinolate biosynthesis > secondary modifications (17):
CYP81F4, AOP3, AT2G30840, AT2G30830, FMO GS-OX1, BZO1, FMO GS-OX5, CYP81F3, FMO GS-OX2, CYP91A2, FMO GS-OX4, AT2G25450, FMO GS-OX3, AOP1, AAE12, AAE11, CYP81F2

Clade-specific metabolism > Brassicaceae > glucosinolate biosynthesis > methylthioalkylmalate synthase (2):
MAM1 IMS2

Clade-specific metabolism > Brassicaceae > glucosinolate biosynthesis > methylthioalkylmalate isomerase heterodimer (4):
- AT2G43090 (Aconitase/3-isopropylmalate dehydratase protein)
- IIL1 (isopropyl malate isomerase large subunit 1)
- IPMI1 (isopropylmalate isomerase 1)
- IPMI2 (isopropylmalate isomerase 2)

Clade-specific metabolism > Brassicaceae > glucosinolate biosynthesis > methylthioalkylmalate dehydrogenase (IPMDH) (3):
IMD1, IMD2, IMD3

Clade-specific metabolism > Brassicaceae > glucosinolate biosynthesis > aliphatic core structure (5):
GSTU20, CYP83A1, AT2G31790, CYP79F2, CYP79F1

Clade-specific metabolism > Brassicaceae > glucosinolate biosynthesis > benzenic and indolic core structure (8):
- CYP83B1 (cytochrome P450, family 83, subfamily B, polypeptide 1)
- CYP79A2 (phenylalanine N-monooxygenase-like protein)
- GSTF9 (glutathione S-transferase PHI 9)
- CYP79B3 (cytochrome P450, family 79, subfamily B, polypeptide 3)
- UGT74B1 (UDP-glucosyl transferase 74B1)
- CYP79A3P (cytochrome P450, family 79, subfamily A, polypeptide 3 pseudogene)
- GSTF10 (glutathione S-transferase PHI 10)
- CYP79B2 (cytochrome P450, family 79, subfamily B, polypeptide 2)

Clade-specific metabolism > Brassicaceae > glucosinolate biosynthesis > gamma-glutamyl peptidase (5):
- AT2G23960 (Class I glutamine amidotransferase-like superfamily protein)
- AT2G23970 (Class I glutamine amidotransferase-like superfamily protein)
- AT4G30540 (Class I glutamine amidotransferase-like superfamily protein)
- GGP1 (Class I glutamine amidotransferase-like superfamily protein)
- GGP3 (Class I glutamine amidotransferase-like superfamily protein)

Clade-specific metabolism > Brassicaceae > glucosinolate biosynthesis > S-alkyl-thiohydroximate lyase (1):
- SUR1 (Tyrosine transaminase family protein)

Clade-specific metabolism > Brassicaceae > glucosinolate biosynthesis > sulfotransferase (3):
SOT18 SOT16 SOT17
